A KEGG organism pathway
Organism: Rickettsia bellii RML369-C (Prokaryotes > Bacteria > Alphaproteobacteria > Rickettsia)
Derived from the reference map by orthology, which does not show that the pathway is active here.

Reactions:
* 5-Oxopentanoate <=> Glutarate. 5-Oxopentanoate + NAD+ + H2O <=> Glutarate + NADH + H+ (R02401, EC 1.2.1.20). Catalysed by succinate-semialdehyde dehydrogenase / glutarate-semialdehyde dehydrogenase: gabD (RBE_0336).
* Acetoacetyl-CoA => Acetyl-CoA. 2 Acetyl-CoA <=> CoA + Acetoacetyl-CoA (R00238, EC 2.3.1.9). Catalysed by acetyl-CoA C-acetyltransferase: paaJ (RBE_0139).
* [Dihydrolipoyllysine-residue succinyltransferase] S-glutaryldihydrolipoyllysine => Glutaryl-CoA. Glutaryl-CoA + Enzyme N6-(dihydrolipoyl)lysine <=> CoA + [Dihydrolipoyllysine-residue succinyltransferase] S-glutaryldihydrolipoyllysine (R02571, EC 2.3.1.61). Catalysed by 2-oxoglutarate dehydrogenase E2 component (dihydrolipoamide succinyltransferase): sucB (RBE_1098).
* Enzyme N6-(dihydrolipoyl)lysine => Enzyme N6-(lipoyl)lysine. Enzyme N6-(dihydrolipoyl)lysine + NAD+ <=> Enzyme N6-(lipoyl)lysine + NADH + H+ (R07618, EC 1.8.1.4). Catalysed by dihydrolipoyl dehydrogenase: lpdA1 (RBE_0091), lpdA2 (RBE_0578).

This pathway is Lysine degradation - Rickettsia bellii RML369-C.
KEGG pathway rbe00310
Class: Metabolism > Amino acid metabolism
